Organism: Pseudonocardia asaccharolytica DSM 44247 = NBRC 16224. Proteins placed by automatic annotation (unreviewed entries).

Other members. Genes: PA7_10200 (A0A511CY63), crtB (PA7_11800, A0A511CYK7)

Pathway: phytoene biosynthesis (carotenoid biosynthesis) in Pseudonocardia asaccharolytica DSM 44247 = NBRC 16224.
